Organism: Helianthus annuus
Source: MapMan bin assignment (PLAZA 5.0)

Genes assigned to this bin (1):
- HanXRQChr10g0301411

MapMan bin: Cell cycle organisation > mitosis and meiosis > sister chromatid separation > spindle assembly checkpoint machinery > checkpoint protein (MAD1)
Identifier: 13.3.4.5.3
Parent bin: Cell cycle organisation > mitosis and meiosis > sister chromatid separation > spindle assembly checkpoint machinery
